A pathway in Rattus norvegicus.

How the pathway is wired (the order is not curated; it follows the arrows of the diagram):
1. Arid5b binds Fto {T risk allele}
2. Fto {T risk allele} inhibits (Irx5, Irx3)
3. (Irx5, Irx3) leads to Lipid storage in white adipocytes
4. (Irx5, Irx3) inhibits (Prdm16, Ppargc1a, Ucp1, Tbx1)
5. (Prdm16, Ppargc1a, Ucp1, Tbx1) leads to [Fatty acid oxidation]
6. (Prdm16, Ppargc1a, Ucp1, Tbx1) leads to Browning mitochondrial thermogenesis and beige adipocytes
7. Fto {C risk allele} leads to (Irx5, Irx3)

Members (8): Prdm16, Fto, Arid5b, Irx5, Ppargc1a, Irx3, Ucp1, Tbx1

This is the pathway: FTO obesity variant mechanism
Rattus norvegicus pathway, WikiPathways WP3407
This pathway was inferred from Homo sapiens pathway WP3407.gpml (WP3407_r141666) with a 100.0% conversion rate.
Classified as: obesity; white fat cell; fat cell; beige adipocyte; obesity pathway; disease pathway

Mechanism underlying the association of FTO locus variants and obesity. The wild type T allele at rs1421085 in the FTO locus comprises a protein-DNA binding motif for ARID5B that represses the transcription of IRX3 and IRX5, which in turn de-represses a set of thermogenic genes, leading to mitochondrial thermogenesis and a browning adipocyte program. The C risk allele, on the other hand, disrupts the binding motif for ARID5B and activates a mesenchymal superenhancer and its targets, IRX3 and IRX5, which represses thermogenesis and leads to a shift to lipid storage, white adipocytes and, thus, increased risk of obesity. 


In addition to the primary literature references associated with the pathway, also refer to this blog article providing additional perspective and drug discovery potential by Roger Plenge, "Article of the week: ARID5B-FTO-IRX3/IRX5 regulatory axis for drug discovery in obesity (NEJM)." August 21, 2015. http://www.plengegen.com/blog/arid5b-fto-irx3irx5-regulatory-axis-drug-discovery-obesity-nejm/

Linked pathways: Fatty acid oxidation
References:
- Rosen CJ et al. (2015) Unraveling the Function of FTO Variants. N Engl J Med. PMID 26287747
- Claussnitzer M et al. (2015) FTO Obesity Variant Circuitry and Adipocyte Browning in Humans. N Engl J Med. PMID 26287746